Coenzyme A biosynthesis in Rhodococcoides fascians

Class: Cofactor biosynthesis. Proteins placed by automatic annotation (unreviewed entries).

Sub-pathway: CoA from (R)-pantothenate
Step 1 of 5: pantothenate kinase (EC 2.7.1.33). Genes: coaA_1 (A3Q41_00314, A0A143QFW3), coaX (A3Q41_00850, A0A143QHC9)
  (R)-pantothenate + ATP = (R)-4'-phosphopantothenate + ADP + H(+) [RHEA:16373]
Step 3 of 5: phosphopantothenoylcysteine decarboxylase (EC 4.1.1.36); phosphopantothenate--cysteine ligase (CTP) (EC 6.3.2.5). Genes: coaBC (A3Q41_03899, A0A143QQD1)
  N-[(R)-4-phosphopantothenoyl]-L-cysteine + H(+) = (R)-4'-phosphopantetheine + CO2 [RHEA:16793]
  (R)-4'-phosphopantothenate + L-cysteine + CTP = N-[(R)-4-phosphopantothenoyl]-L-cysteine + CMP + diphosphate + H(+) [RHEA:19397]
Step 4 of 5: pantetheine-phosphate adenylyltransferase (EC 2.7.7.3). Genes: coaD (A3Q41_03569, A0A143QNU6)
  (R)-4'-phosphopantetheine + ATP + H(+) = 3'-dephospho-CoA + diphosphate [RHEA:19801]
Step 5 of 5: dephospho-CoA kinase (EC 2.7.1.24). Genes: coaE (A3Q41_04191, A0A143QRU3)
  3'-dephospho-CoA + ATP = ADP + CoA + H(+) [RHEA:18245]
